Citric Acid Cycle in Listeria floridensis FSL S10 1187
Subsystem of EMBL GEMs Listeria floridensis FSL S10 1187, a genome-scale metabolic model of Listeria floridensis FSL S10 1187. It holds 6 reactions and 4 genes.
The model file names no subsystems; reactions are grouped by the subsystem or pathway that their identifiers have in BiGG, VMH, KEGG or MetaCyc, so a group may be only a fragment of its pathway.

1. Oxoglutarate dehydrogenase (dihydrolipoamide S-succinyltransferase) (AKGDb), EC 2.3.1.61
   CoA + S Succinyldihydrolipoamide -> Succinyl-CoA + Dihydrolipoamide  (cytosol)

2. Fumarase (FUM), EC 4.2.1.2
   Fumarate + H2O <-> L-Malate  (cytosol)
   Genes: WP_036095429.1

3. Malate dehydrogenase (MDH), EC 1.1.1.37
   L-Malate + NAD+ <-> H+ + NADH + Oxaloacetate  (cytosol)
   Genes: WP_036096052.1

4. Citrate synthase (CS), EC 2.3.3.3
   Acetyl-CoA + H2O + Oxaloacetate -> Citrate + CoA + H+  (cytosol)
   Genes: WP_036096427.1

5. Aconitase (ACONT), EC 4.2.1.3
   Citrate <-> Isocitrate  (cytosol)
   Genes: WP_036096876.1

6. Isocitrate dehydrogenase (NADP) (ICDHyr), EC 1.1.1.42
   Isocitrate + NADP+ <-> 2-Oxoglutarate + CO2 + NADPH  (cytosol)